# ABC transporters - Endozoicomonas euniceicola
KEGG pathway eei02010
Organism: Endozoicomonas euniceicola (Prokaryotes > Bacteria > other Gammaproteobacteria > Endozoicomonas)
The steps and any description are KEGG's general ones. This genome's genes are matched to them by orthology.
Class: Environmental Information Processing > Membrane transport

## Interactions and regulation (reference wiring, genes placed by orthology)
  Key: -> activation, -| inhibition, => induced expression, =| repressed expression, --- binding, -+- dissociation, ..> indirect effect, -/- lost interaction, ... state change.
  Orthophosphate is linked to the complex of pstB + pstA + pstC/NX720_09535 [pstC] + NX720_04805 [pstS]/NX720_09550 [pstS] (relation type not given)
  Capsular polysaccharide is linked to NX720_11460 [kpsT] (relation type not given)
  4-Amino-5-hydroxymethyl-2-methylpyrimidine/N-Formyl-4-amino-5-aminomethyl-2-methylpyrimidine is linked to the complex of NX720_12965 [thiZ] + NX720_12960 [thiX] + NX720_12955 [thiY] (relation type not given)
  L-Arginine is linked to the complex of NX720_21210 [artP] + artQ + artM + NX720_21205 [artI] (relation type not given)
  Fe3+ is linked to the complex of NX720_12995 [afuC] + NX720_12990 [afuB] + NX720_13000 [afuA] (relation type not given)
  Molybdate is linked to the complex of modC + modB + modA (relation type not given)
  Lipoprotein is linked to the complex of NX720_01650 [lolD] + NX720_01655 [lolC_E_F] (relation type not given)
  Lipopolysaccharide is linked to the complex of lptB + lptG + lptF (relation type not given)
  Heme is linked to the complex of ccmA + ccmB + ccmC (relation type not given)
  Maltose/Maltodextrin is linked to the complex of ugpC + malG + malF + malE (relation type not given)
  Betaine/Choline/L-Proline is linked to the complex of NX720_00620 [proV] + NX720_00625 [proW] + NX720_00630 [proX] (relation type not given)
  Galactose oligosaccharide/Cyclomaltodextrin/Maltodextrin is linked to the complex of ugpC + NX720_08645 [ganQ] + NX720_08650 [ganP] (relation type not given)
  L-Valine/L-Leucine/L-Isoleucine is linked to the complex of NX720_06500 [livF] + livG + NX720_06510 [livM] + livH + NX720_06645 [livK] (relation type not given)
  Mannitol/D-Sorbitol is linked to ugpC (relation type not given)
  D-Methionine is linked to the complex of NX720_03200 [metN] + NX720_03195 [metI] + NX720_03190 [metQ] (relation type not given)
  Oligopeptide is linked to the complex of oppF + oppD + oppC + oppB + NX720_19775 [oppA] (relation type not given)
  alpha,alpha-Trehalose/Maltose is linked to ugpC (relation type not given)
  Nickel(2+) is linked to the complex of NX720_15480 [nikE] + NX720_15485 [nikD] + NX720_15490 [nikC] + NX720_15495 [nikB] + nikA (relation type not given)
  Phospholipid is linked to the complex of NX720_16610 [mlaF]/NX720_21245 [mlaF] + mlaE/NX720_21240 [mlaE] + NX720_16595 [mlaC] + mlaD/NX720_21250 [mlaD] + NX720_16590 [mlaB] (relation type not given)
  Fe(III)hydroxamate is linked to NX720_08155 [fhuC] (relation type not given)
  D-Glucose/D-Mannose is linked to NX720_19280 [gtsA] (relation type not given)
  Zinc cation is linked to the complex of znuC + znuB + znuA (relation type not given)
  Methyl beta-D-galactoside is linked to the complex of mglA + mglC + mglB (relation type not given)
  AI-2/D-Ribose/D-Xylose is linked to the complex of NX720_10200 [rbsA] + NX720_10195 [rbsC] + NX720_10190 [rbsB] (relation type not given)
  Nickel is linked to NX720_16255 [cbiK] (relation type not given)

## Genes
  NX720_12955: ABC transporter substrate-binding protein [K15598]
  NX720_12960: ABC transporter permease [K15599]
  NX720_12965: ABC transporter ATP-binding protein [K15600]
  modA (NX720_20260): molybdate ABC transporter substrate-binding protein [K02020]
  modB (NX720_20255): molybdate ABC transporter permease subunit [K02018]
  modC (NX720_20250): molybdenum ABC transporter ATP-binding protein [K02017; EC 7.3.2.5]
  NX720_13000: putative 2-aminoethylphosphonate ABC transporter substrate-binding protein [K02012]
  NX720_12990: putative 2-aminoethylphosphonate ABC transporter permease subunit [K02011]
  NX720_12995: putative 2-aminoethylphosphonate ABC transporter ATP-binding protein [K02010; EC 7.2.2.7]
  NX720_00630: ABC transporter substrate-binding protein [K02002]
  NX720_00625: proline/glycine betaine ABC transporter permease [K02001]
  NX720_00620: glycine betaine/L-proline ABC transporter ATP-binding protein [K02000; EC 7.6.2.9]
  malE (NX720_05180): maltose/maltodextrin ABC transporter substrate-binding protein MalE [K10108]
  malE (NX720_05205): maltose/maltodextrin ABC transporter substrate-binding protein MalE [K10108]
  malF (NX720_05185): maltose ABC transporter permease MalF [K10109]
  malF (NX720_05210): maltose ABC transporter permease MalF [K10109]
  malG (NX720_05190): maltose ABC transporter permease MalG [K10110]
  malG (NX720_05215): maltose ABC transporter permease MalG [K10110]
  ugpC (NX720_05195): sn-glycerol-3-phosphate ABC transporter ATP-binding protein UgpC [K10111; EC 7.5.2.-]
  ugpC (NX720_05220): sn-glycerol-3-phosphate ABC transporter ATP-binding protein UgpC [K10111; EC 7.5.2.-]
  NX720_08650: sugar ABC transporter permease [K15771]
  NX720_08645: sugar ABC transporter permease [K15772]
  NX720_16595: ABC transporter substrate-binding protein [K07323]
  NX720_21250: MlaD family protein [K02067]
  mlaD (NX720_16600): outer membrane lipid asymmetry maintenance protein MlaD [K02067]
  mlaE (NX720_16605): lipid asymmetry maintenance ABC transporter permease subunit MlaE [K02066]
  NX720_21240: ABC transporter permease [K02066]
  NX720_16590: STAS domain-containing protein [K07122]
  NX720_16610: ATP-binding cassette domain-containing protein [K02065]
  NX720_21245: ATP-binding cassette domain-containing protein [K02065]
  NX720_19280: ABC transporter substrate-binding protein [K17315]
  NX720_10190: ABC transporter substrate-binding protein [K10439]
  NX720_10195: ABC transporter permease [K10440]
  NX720_10200: sugar ABC transporter ATP-binding protein [K10441; EC 7.5.2.7]
  mglB (NX720_07785): galactose/glucose ABC transporter substrate-binding protein MglB [K10540]
  mglC (NX720_07775): galactose/methyl galactoside ABC transporter permease MglC [K10541]
  mglA (NX720_07780): galactose/methyl galactoside ABC transporter ATP-binding protein MglA [K10542; EC 7.5.2.11]
  NX720_04805: phosphate ABC transporter substrate-binding protein [K02040]
  NX720_09550: phosphate ABC transporter substrate-binding protein PstS family protein [K02040]
  pstC (NX720_04810): phosphate ABC transporter permease subunit PstC [K02037]
  NX720_09535: ABC transporter permease subunit [K02037]
  pstA (NX720_04815): phosphate ABC transporter permease PstA [K02038]
  pstA (NX720_09530): phosphate ABC transporter permease PstA [K02038]
  pstB (NX720_09525): phosphate ABC transporter ATP-binding protein PstB [K02036; EC 7.3.2.1]
  NX720_21205: lysine/arginine/ornithine ABC transporter substrate-binding protein [K09997]
  artM (NX720_21195): arginine ABC transporter permease ArtM [K09998]
  artQ (NX720_21200): arginine ABC transporter permease ArtQ [K09999]
  NX720_21210: ATP-binding cassette domain-containing protein [K10000; EC 7.4.2.1]
  NX720_06645: branched-chain amino acid ABC transporter substrate-binding protein [K01999]
  livH (NX720_06515): high-affinity branched-chain amino acid ABC transporter permease LivH [K01997]
  NX720_06510: high-affinity branched-chain amino acid ABC transporter permease LivM [K01998]
  livG (NX720_06505): high-affinity branched-chain amino acid ABC transporter ATP-binding protein LivG [K01995]
  NX720_06500: ATP-binding cassette domain-containing protein [K01996]
  NX720_03190: MetQ/NlpA family ABC transporter substrate-binding protein [K02073]
  NX720_03195: ABC transporter permease [K02072]
  NX720_03200: methionine ABC transporter ATP-binding protein [K02071]
  NX720_19775: peptide ABC transporter substrate-binding protein [K15580]
  oppB (NX720_19770): oligopeptide ABC transporter permease OppB [K15581]
  oppC (NX720_19765): oligopeptide ABC transporter permease OppC [K15582]
  oppD (NX720_19760): oligopeptide ABC transporter ATP-binding protein OppD [K15583]
  oppF (NX720_19755): murein tripeptide/oligopeptide ABC transporter ATP binding protein OppF [K10823]
  nikA (NX720_15500): nickel ABC transporter substrate-binding protein [K15584]
  NX720_15495: ABC transporter permease subunit [K15585]
  NX720_15490: ABC transporter permease subunit [K15586]
  NX720_15485: ABC transporter ATP-binding protein [K15587; EC 7.2.2.11]
  NX720_15480: dipeptide/oligopeptide/nickel ABC transporter ATP-binding protein [K10824; EC 7.2.2.11]
  NX720_23765: extracellular solute-binding protein [K13893]
  NX720_23780: extracellular solute-binding protein [K13893]
  NX720_23790: extracellular solute-binding protein [K13893]
  NX720_23795: extracellular solute-binding protein [K13893]
  NX720_23800: extracellular solute-binding protein [K13893]
  NX720_00300: extracellular solute-binding protein [K13893]
  NX720_23760: microcin C ABC transporter permease YejB [K13894]
  NX720_23755: ABC transporter permease [K13895]
  NX720_23750: ABC transporter ATP-binding protein [K13896]
  NX720_08155: ABC transporter ATP-binding protein [K10829; EC 7.2.2.16]
  znuA (NX720_10450): zinc ABC transporter substrate-binding protein ZnuA [K09815]
  znuB (NX720_10560): zinc ABC transporter permease subunit ZnuB [K09816]
  znuC (NX720_10555): zinc ABC transporter ATP-binding protein ZnuC [K09817; EC 7.2.2.20]
  NX720_16255: DUF4198 domain-containing protein [K10094]
  NX720_11460: ABC transporter ATP-binding protein [K09689; EC 7.6.2.12]
  NX720_01655: lipoprotein-releasing ABC transporter permease subunit [K09808]
  NX720_01650: ATP-binding cassette domain-containing protein [K09810; EC 7.6.2.-]
  ccmC (NX720_19595): heme ABC transporter permease CcmC [K02195]
  ccmB (NX720_01945): heme exporter protein CcmB [K02194]
  ccmA (NX720_01950): cytochrome c biogenesis heme-transporting ATPase CcmA [K02193; EC 7.6.2.5]
  lptF (NX720_01335): LPS export ABC transporter permease LptF [K07091]
  lptG (NX720_01330): LPS export ABC transporter permease LptG [K11720]
  lptB (NX720_16640): LPS export ABC transporter ATP-binding protein [K06861; EC 7.5.2.5]
  ftsX (NX720_13865): permease-like cell division protein FtsX [K09811]
  ftsE (NX720_13860): cell division ATP-binding protein FtsE [K09812]
  msbA (NX720_17255): lipid A export permease/ATP-binding protein MsbA [K11085; EC 7.5.2.6]
  NX720_07710: ABC transporter transmembrane domain-containing protein [K18889]
  NX720_07715: ABC transporter ATP-binding protein/permease [K18890]
  NX720_17140: type I secretion system permease/ATPase [K11004]
  NX720_07390: type I secretion system permease/ATPase [K11004]
  NX720_10430: type I secretion system permease/ATPase [K12541]
  NX720_25335: type I secretion system permease/ATPase [K12541]
  NX720_09475: type I secretion system permease/ATPase [K12541]
  cydC (NX720_00855): cysteine/glutathione ABC transporter ATP-binding protein/permease CydC [K16012]
  cydD (NX720_00860): cysteine/glutathione ABC transporter permease/ATP-binding protein CydD [K16013]
